# Valine, leucine and isoleucine degradation - Treponema brennaborense
KEGG pathway tbe00280
Organism: Treponema brennaborense (Prokaryotes > Bacteria > Spirochaetota > Treponema)
The steps and any description are KEGG's general ones. This genome's genes are matched to them by orthology.
Only part of this genome's gene assignments is listed here.
Class: Metabolism > Amino acid metabolism

[Reactions]
L-Leucine <=> 4-Methyl-2-oxopentanoate. L-Leucine + 2-Oxoglutarate <=> 4-Methyl-2-oxopentanoate + L-Glutamate (R01090, EC 2.6.1.42). Catalysed by branched-chain amino acid aminotransferase: Trebr_0863.
(S)-Methylmalonate semialdehyde => Methylmalonate. (S)-Methylmalonate semialdehyde + NAD+ + H2O <=> Methylmalonate + NADH + H+ (R03869, EC 1.2.1.3). Catalysed by aldehyde dehydrogenase (NAD+): Trebr_2411.
L-Valine <=> 3-Methyl-2-oxobutanoic acid. L-Valine + 2-Oxoglutarate <=> 3-Methyl-2-oxobutanoic acid + L-Glutamate (R01214, EC 2.6.1.42). Catalysed by branched-chain amino acid aminotransferase: Trebr_0863.
L-Isoleucine <=> (S)-3-Methyl-2-oxopentanoic acid. L-Isoleucine + 2-Oxoglutarate <=> (S)-3-Methyl-2-oxopentanoic acid + L-Glutamate (R02199, EC 2.6.1.42). Catalysed by branched-chain amino acid aminotransferase: Trebr_0863.
